A KEGG organism pathway
Organism: Methanosarcina siciliae C2J (Prokaryotes > Archaea > Methanobacteriota > Methanosarcina)
Projected from a reference pathway through KEGG orthologs, so not all of it need apply to this organism.

Reactions:
  L-Glutamate => L-Glutamyl 5-phosphate. ATP + L-Glutamate <=> ADP + L-Glutamyl 5-phosphate (R00239, EC 2.7.2.11). Catalysed by glutamate 5-kinase: MSSAC_2285, MSSAC_3958.
  L-Glutamyl 5-phosphate => L-Glutamate 5-semialdehyde. L-Glutamate 5-semialdehyde + Orthophosphate + NADP+ <=> L-Glutamyl 5-phosphate + NADPH + H+ (R03313, EC 1.2.1.41). Catalysed by glutamate-5-semialdehyde dehydrogenase: MSSAC_3959.

The pathway described above: Carbapenem biosynthesis - Methanosarcina siciliae C2J
KEGG pathway msj00332
Class: Metabolism > Biosynthesis of other secondary metabolites

Carbapenems are broad-spectrum beta-lactam antibiotics, which are often considered as the antibiotics of last resort. A naturally occurring carbapenem, thienamycin, was first discovered in Streptomyces cattleya. This diagram shows how a simple carbapenem, carbapenem-3-carboxylate, is synthesized from malonyl-CoA and pyrroline-5-carboxylate. For structurally complex carbapenems, such as thienamycin, olivanic acid, epi-thienamycin and carbapenems of the OA-6129 group, uncertainty remains about the mechanism and timing for the inversion of the C-5 carbapenam bridgehead, the desaturation of the C-2/C-3 bond and the attachment of the C-2 and C-6 side chains.
